Homologous recombination - Borrelia turicatae
KEGG pathway btu03440
Organism: Borrelia turicatae (Prokaryotes > Bacteria > Spirochaetota > Borrelia)
Projected from a reference pathway through KEGG orthologs, so not all of it need apply to this organism.
Class: Genetic Information Processing > Replication and repair

Genes
  BT0254: single-stranded-DNA-specific exonuclease RecJ [K07462; EC 3.1.-.-]
  BT0114: single-strand DNA binding protein [K03111]
  BT0_P29: single-stranded DNA binding protein [K03111]
  BT0438A: DNA replication and repair protein RecF [K03629]
  BT0462A: recombination protein RecR [K06187]
  BT0131: RecA protein [K03553]
  BT0548: DNA polymerase I [K02335; EC 2.7.7.7]
  BT0023: Holliday junction DNA helicase RuvA [K03550]
  BT0022: Holliday junction DNA helicase RuvB [K03551; EC 5.6.2.4]
  BT0023A: crossover junction endodeoxyribonuclease RuvC [K01159; EC 3.1.21.10]
  BT0581: ATP-dependent DNA helicase RecG [K03655; EC 5.6.2.4]
  BT0633: exodeoxyribonuclease V beta chain [K03582; EC 3.1.11.5]
  BT0634: exodeoxyribonuclease V gamma chain [K03583; EC 3.1.11.5]
  BT0632: exodeoxyribonuclease V alpha chain [K03581; EC 3.1.11.5]
  BT0579: DNA polymerase III alpha subunit [K02337; EC 2.7.7.7]
  BT0438: DNA polymerase III, beta chain [K02338; EC 2.7.7.7]
  BT0765: DNA polymerase III subunit gamma/tau [K02343; EC 2.7.7.7]
  BT0461: DNA polymerase III subunit gamma/tau [K02343; EC 2.7.7.7]
  BT0455: hypothetical cytosolic protein [K02340; EC 2.7.7.7]
  BT0014: primosomal protein N' [K04066; EC 5.6.2.4]
